Pathway: Glyoxylate and dicarboxylate metabolism - Mycolicibacterium helvum
KEGG pathway mhev00630
Organism: Mycolicibacterium helvum (Prokaryotes > Bacteria > Actinomycetota > Mycolicibacterium)
Projected from a reference pathway through KEGG orthologs, so not all of it need apply to this organism.
Class: Metabolism > Carbohydrate metabolism

[Propanoyl-CoA metabolism, propanoyl-CoA => succinyl-CoA (module M00741, complete in this genome)]
(1) Propanoyl-CoA => (S)-Methylmalonyl-CoA. ATP + Propanoyl-CoA + HCO3- <=> ADP + Orthophosphate + (S)-Methylmalonyl-CoA (R01859, EC 6.4.1.3). Catalysed by acetyl-CoA/propionyl-CoA/long-chain acyl-CoA carboxylase, biotin carboxylase, biotin carboxyl carrier protein: MHEL_35860; acetyl-CoA/propionyl-CoA carboxylase carboxyl transferase subunit: accD6 (MHEL_60270); propionyl-CoA/long-chain acyl-CoA carboxylase carboxyl transferase subunit: MHEL_35920; acyl-CoA carboxylase epsilon subunit: MHEL_35910.
(2) (S)-Methylmalonyl-CoA => (R)-Methylmalonyl-CoA. (R)-Methylmalonyl-CoA <=> (S)-Methylmalonyl-CoA (R02765, EC 5.1.99.1). Catalysed by methylmalonyl-CoA/ethylmalonyl-CoA epimerase: mce (MHEL_06350).
(3) (R)-Methylmalonyl-CoA <=> Succinyl-CoA (R00833, EC 5.4.99.2). Catalysed by methylmalonyl-CoA mutase: mutA (MHEL_49010), MHEL_49020; methylmalonyl-CoA mutase, N-terminal domain: MHEL_05830; methylmalonyl-CoA mutase, C-terminal domain: MHEL_05820.

[Glyoxylate cycle (module M00012, partly present)]
(1) Acetyl-CoA + Oxaloacetate <=> Citrate. Citrate + CoA <=> Acetyl-CoA + H2O + Oxaloacetate (R00351, EC 2.3.3.1, 2.3.3.5). Catalysed by citrate synthase: MHEL_30720, gltA (MHEL_30770); 2-methylcitrate synthase: gltA1 (MHEL_38130).
(2) Citrate <=> cis-Aconitate. Citrate <=> cis-Aconitate + H2O (R01325, EC 4.2.1.3). Catalysed by aconitate hydratase A / 2-methylisocitrate dehydratase: acnA (MHEL_48870).
(3) cis-Aconitate <=> Isocitrate. Isocitrate <=> cis-Aconitate + H2O (R01900, EC 4.2.1.3). Catalysed by aconitate hydratase A / 2-methylisocitrate dehydratase: acnA.
(4) Isocitrate => Glyoxylate. Isocitrate <=> Succinate + Glyoxylate (R00479, EC 4.1.3.1). Catalysed by isocitrate/methylisocitrate lyase: aceA_1 (MHEL_14960), aceA_2 (MHEL_54160).
(5) Acetyl-CoA + Glyoxylate <=> (S)-Malate. (S)-Malate + CoA <=> Acetyl-CoA + H2O + Glyoxylate (R00472, EC 2.3.3.9). Catalysed by malate synthase: glcB (MHEL_53400).
(6) (S)-Malate <=> Oxaloacetate. Reaction R00342. No gene is listed for this step.

[Further reactions]
* Acetyl-CoA => Acetoacetyl-CoA. 2 Acetyl-CoA <=> CoA + Acetoacetyl-CoA (R00238, EC 2.3.1.9). Catalysed by acetyl-CoA C-acetyltransferase: MHEL_05320, MHEL_06340, MHEL_09300, MHEL_10460, MHEL_18630, MHEL_28360, MHEL_29730, MHEL_29860, MHEL_30320, MHEL_31260, MHEL_32020, MHEL_35320, MHEL_43530, MHEL_43550, MHEL_53030.
* (2S)-Ethylmalonyl-CoA <=> (2R)-Ethylmalonyl-CoA (R09979, EC 5.1.99.1). Catalysed by methylmalonyl-CoA/ethylmalonyl-CoA epimerase: mce.
* 2-Phosphoglycolate => Glycolate. 2-Phosphoglycolate + H2O <=> Glycolate + Orthophosphate (R01334, EC 3.1.3.18). Catalysed by phosphoglycolate phosphatase: MHEL_59550.
* Glycolate + Oxygen <=> Glyoxylate + Hydrogen peroxide (R00475, EC 1.1.3.15). Catalysed by glycolate dehydrogenase FAD-linked subunit: glcD (MHEL_04240), MHEL_07660, MHEL_50810.
* Hydrogen peroxide => Oxygen. 2 Hydrogen peroxide <=> Oxygen + 2 H2O (R00009, EC 1.11.1.6). Catalysed by catalase: MHEL_26050, MHEL_46930.
* Glycine => L-Serine. 5,10-Methylenetetrahydrofolate + Glycine + H2O <=> Tetrahydrofolate + L-Serine (R00945, EC 2.1.2.1). Catalysed by glycine hydroxymethyltransferase: glyA (MHEL_10230), glyA2 (MHEL_37910).
* Glycine => Ammonia. Glycine + Tetrahydrofolate + NAD+ <=> 5,10-Methylenetetrahydrofolate + Ammonia + CO2 + NADH + H+ (R01221, EC 1.4.1.27). Catalysed by glycine cleavage system P protein (glycine dehydrogenase): gcvP_1 (MHEL_37880), gcvP_2 (MHEL_53430); dihydrolipoyl dehydrogenase: lpdA (MHEL_15020), pdhD (MHEL_32050); glycine cleavage system T protein (aminomethyltransferase): gcvT_1 (MHEL_37890), gcvT_2 (MHEL_58960); glycine cleavage system H protein: gcvH_1 (MHEL_37900), gcvH_2 (MHEL_53480).
* Oxalate => Formate. Oxalate <=> Formate + CO2 (R00522, EC 4.1.1.2). Catalysed by oxalate decarboxylase: MHEL_54620.
* Oxalyl-CoA => Formyl-CoA. Oxalyl-CoA <=> Formyl-CoA + CO2 (R01908, EC 4.1.1.8). Catalysed by oxalyl-CoA decarboxylase: MHEL_25460.
* Formyl-CoA => Oxalyl-CoA + Formate. Formyl-CoA + Oxalate <=> Formate + Oxalyl-CoA (R07290, EC 2.8.3.16). Catalysed by formyl-CoA transferase: frc (MHEL_25450).
* 2-Oxoglutarate + Glyoxylate => 2-Hydroxy-3-oxoadipate. 2-Hydroxy-3-oxoadipate + CO2 <=> 2-Oxoglutarate + Glyoxylate (R00474, EC 2.2.1.5). Catalysed by multifunctional 2-oxoglutarate metabolism enzyme: kgd (MHEL_07980).
* Glycolate => Glyoxylate. Glycolate + Acceptor <=> Glyoxylate + Reduced acceptor (R00476, EC 1.1.99.14). Catalysed by glycolate dehydrogenase FAD-linked subunit: glcD, MHEL_07660, MHEL_50810.
* L-Glutamate => L-Glutamine. ATP + L-Glutamate + Ammonia <=> ADP + Orthophosphate + L-Glutamine (R00253, EC 6.3.1.2). Catalysed by glutamine synthetase: glnA4 (MHEL_00460), glnN (MHEL_02500), glnT (MHEL_25970), MHEL_36550, glnA4-1 (MHEL_37470), MHEL_37600, MHEL_42580, MHEL_44310, glnA3 (MHEL_52800), MHEL_57270, MHEL_57280, glnA_1 (MHEL_59230), glnA_2 (MHEL_59300).
* Hydroxypyruvate <=> 2-Hydroxy-3-oxopropanoate (R01394, EC 5.3.1.22). Catalysed by hydroxypyruvate isomerase: MHEL_02300.
* D-Glycerate => 2-Phospho-D-glycerate. D-Glycerate + ATP <=> 2-Phospho-D-glycerate + ADP (R08572, EC 2.7.1.165). Catalysed by glycerate 2-kinase: MHEL_58900.
* Acetate => Acetyl-CoA. ATP + Acetate + CoA <=> AMP + Diphosphate + Acetyl-CoA (R00235, EC 6.2.1.1). Catalysed by acetyl-CoA synthetase: MHEL_06220, MHEL_26690.
* 4-Hydroxy-2-oxoglutarate <=> Pyruvate + Glyoxylate (R00470, EC 4.1.3.42). Catalysed by 2-dehydro-3-deoxyphosphogluconate aldolase / (4S)-4-hydroxy-2-oxoglutarate aldolase: MHEL_09770.
* N-Formylderivatives => Formate. 10-Formyltetrahydrofolate + H2O <=> Formate + Tetrahydrofolate (R00944, EC 3.5.1.10). Catalysed by formyltetrahydrofolate deformylase: purU (MHEL_00540).

[Compounds on the reference map, across all species]
Oxygen; CO2; Ammonia; Pyruvate; Acetyl-CoA; L-Glutamate; 2-Oxoglutarate; Hydrogen peroxide; Acetate; Oxaloacetate; Glycine; Succinate; Glyoxylate; L-Aspartate; Formate; L-Glutamine; L-Serine; Succinyl-CoA; Propanoyl-CoA; Glycerone phosphate; Butanoyl-CoA; (S)-Malate; Citrate; Glycolate; Hydroxypyruvate; 3-Phospho-D-glycerate; Oxalate; D-Glycerate; Glycolaldehyde; Isocitrate; Oxalyl-CoA; Acetoacetyl-CoA; cis-Aconitate; meso-Tartaric acid; 2-Phospho-D-glycerate; (S)-Methylmalonyl-CoA; Formyl-CoA; Crotonoyl-CoA; Pentanoyl-CoA; (R,R)-Tartaric acid; Dihydroxyfumarate; 2-Phosphoglycolate; 4-Hydroxy-2-oxoglutarate; 2-Hydroxy-3-oxopropanoate; D-Ribulose 1,5-bisphosphate; (R)-Methylmalonyl-CoA; Ethylene glycol; Mesaconate; 3-Ethylmalate; 3-Oxalomalate; 3-Propylmalate; Formyl phosphate; 2-Hydroxy-3-oxoadipate; 2-Hydroxy-3-oxosuccinate; trans-2,3-Epoxysuccinate; (R)-3-Hydroxybutanoyl-CoA; L-threo-3-Methylaspartate; L-Malyl-CoA; Iminoaspartate; L-erythro-3-Methylmalyl-CoA; 2-Methylfumaryl-CoA; N-Formylderivatives; (2S)-Ethylmalonyl-CoA; (2S)-Methylsuccinyl-CoA; D-erythro-3-Hydroxyaspartate; (2R)-Ethylmalonyl-CoA; D-Ribulose 1-phosphate

[Modules complete in this genome]
* Propanoyl-CoA metabolism, propanoyl-CoA => succinyl-CoA (M00741)
* Glycine cleavage system (M00621)

[Related pathways]
* Glycolysis / Gluconeogenesis; Citrate cycle (TCA cycle); Pentose phosphate pathway; Ascorbate and aldarate metabolism; Fatty acid degradation; Purine metabolism; Alanine, aspartate and glutamate metabolism; Glycine, serine and threonine metabolism; Cysteine and methionine metabolism; Pyruvate metabolism; Carbon fixation by Calvin cycle; Vitamin B6 metabolism; Nitrogen metabolism
